2-deoxy-D-ribose 1-phosphate degradation in Neonectria ditissima

Class: Carbohydrate degradation. Proteins placed by automatic annotation (unreviewed entries).

Sub-pathway: D-glyceraldehyde 3-phosphate and acetaldehyde from 2-deoxy-alpha-D-ribose 1-phosphate
Step 2 of 2: deoxyribose-phosphate aldolase (EC 4.1.2.4). Genes: AK830_g9301 (A0A0N8H5V5)
  2-deoxy-D-ribose 5-phosphate = D-glyceraldehyde 3-phosphate + acetaldehyde [RHEA:12821]
